5-phospho-alpha-D-ribose 1-diphosphate biosynthesis in Streptomyces aurantiacus JA 4570

Class: Metabolic intermediate biosynthesis. Proteins placed by automatic annotation (unreviewed entries).

Sub-pathway: 5-phospho-alpha-D-ribose 1-diphosphate from D-ribose 5-phosphate (route I)
Step 1 of 1: ribose-phosphate diphosphokinase (EC 2.7.6.1). Genes: prs (STRAU_4957, S3ZH19)
  D-ribose 5-phosphate + ATP = 5-phospho-alpha-D-ribose 1-diphosphate + AMP + H(+) [RHEA:15609]
